Organism: Aestuariivirga litoralis. Proteins placed by automatic annotation (unreviewed entries).

Sub-pathway: alpha-ribazole from 5,6-dimethylbenzimidazole
Step 1 of 2: nicotinate-nucleotide--dimethylbenzimidazole phosphoribosyltransferase (EC 2.4.2.21). Genes: cobT (DK847_05390, A0A2W2AR41)
  5,6-dimethylbenzimidazole + nicotinate beta-D-ribonucleotide = alpha-ribazole 5'-phosphate + nicotinate + H(+) [RHEA:11196]

Pathway: alpha-ribazole biosynthesis (nucleoside biosynthesis) in Aestuariivirga litoralis.
